Oxidative phosphorylation in Anatilimnocola aggregata

Class: Energy metabolism. Proteins placed by automatic annotation (unreviewed entries).

Member: cytochrome-c oxidase (EC 7.1.1.9). Genes: ctaD (ETAA8_33240, A0A517YDB6)
  4 Fe(II)-[cytochrome c] + O2 + 8 H(+)(in) = 4 Fe(III)-[cytochrome c] + 2 H2O + 4 H(+)(out) [RHEA:11436]
